# Ubiquinone and other terpenoid-quinone biosynthesis - Bipolaris zeicola
KEGG pathway bze00130
Organism: Bipolaris zeicola (Eukaryotes > Fungi > Ascomycetes > Dothideomycetes)
Projected from a reference pathway through KEGG orthologs, so not all of it need apply to this organism.
Class: Metabolism > Metabolism of cofactors and vitamins

[Ubiquinone biosynthesis, eukaryotes, 4-hydroxybenzoate + polyprenyl-PP => ubiquinone (module M00128, complete in this genome)]
Step 1: 4-Hydroxybenzoate + all-trans-Polyprenyl diphosphate => 4-Hydroxy-3-polyprenylbenzoate. all-trans-Polyprenyl diphosphate + 4-Hydroxybenzoate <=> 4-Hydroxy-3-polyprenylbenzoate + Diphosphate (R05000, EC 2.5.1.39). Catalysed by 4-hydroxybenzoate polyprenyltransferase: COCCADRAFT_4847.
Step 2: 4-Hydroxy-3-polyprenylbenzoate => 3,4-Dihydroxy-5-polyprenylbenzoate. 4-Hydroxy-3-polyprenylbenzoate + 2 Reduced [2Fe-2S] ferredoxin + Oxygen + 2 H+ <=> 3,4-Dihydroxy-5-polyprenylbenzoate + 2 Oxidized [2Fe-2S] ferredoxin + H2O (R08770, EC 1.14.15.45). Catalysed by 4-hydroxy-3-polyprenylbenzoate 5-hydroxylase / 2-methoxy-6-polyprenylphenol 4-hydroxylase: COCCADRAFT_93821.
Step 3: 3,4-Dihydroxy-5-polyprenylbenzoate => 3-Methoxy-4-hydroxy-5-polyprenylbenzoate. 3,4-Dihydroxy-5-polyprenylbenzoate + S-Adenosyl-L-methionine <=> 3-Methoxy-4-hydroxy-5-polyprenylbenzoate + S-Adenosyl-L-homocysteine (R08771, EC 2.1.1.114). Catalysed by polyprenyldihydroxybenzoate methyltransferase / 3-demethylubiquinol 3-O-methyltransferase: COCCADRAFT_35964.
Step 4: 3-Methoxy-4-hydroxy-5-polyprenylbenzoate => 2-Polyprenyl-6-methoxyphenol. 3-Methoxy-4-hydroxy-5-polyprenylbenzoate <=> 2-Polyprenyl-6-methoxyphenol + CO2 (R08772, EC 4.1.1.130). Catalysed by 4-hydroxy-3-methoxy-5-polyprenylbenzoate decarboxylase: COCCADRAFT_96878.
Step 5: 2-Polyprenyl-6-methoxyphenol => 2-Methoxy-6-all-trans-polyprenyl-1,4-benzoquinol. 2-Polyprenyl-6-methoxyphenol + 2 Reduced [2Fe-2S] ferredoxin + Oxygen + 2 H+ <=> 2-Methoxy-6-all-trans-polyprenyl-1,4-benzoquinol + 2 Oxidized [2Fe-2S] ferredoxin + H2O (R13426, EC 1.14.15.46). Catalysed by 4-hydroxy-3-polyprenylbenzoate 5-hydroxylase / 2-methoxy-6-polyprenylphenol 4-hydroxylase: COCCADRAFT_93821.
Step 6: 2-Methoxy-6-all-trans-polyprenyl-1,4-benzoquinol => 5-Methoxy-2-methyl-3-(all-trans-polyprenyl)benzene-1,4-diol. S-Adenosyl-L-methionine + 2-Methoxy-6-all-trans-polyprenyl-1,4-benzoquinol <=> S-Adenosyl-L-homocysteine + 5-Methoxy-2-methyl-3-(all-trans-polyprenyl)benzene-1,4-diol (R09737, EC 2.1.1.201). Catalysed by 2-methoxy-6-polyprenyl-1,4-benzoquinol methylase: COCCADRAFT_1615.
Step 7: 5-Methoxy-2-methyl-3-(all-trans-polyprenyl)benzene-1,4-diol <=> 2-Polyprenyl-3-methyl-6-methoxy-1,4-benzoquinone. Reaction R13456. No gene is listed for this step.
Step 8: 2-Polyprenyl-3-methyl-6-methoxy-1,4-benzoquinone => 2-Polyprenyl-3-methyl-5-hydroxy-6-methoxy-1,4-benzoquinone. 2-Polyprenyl-3-methyl-6-methoxy-1,4-benzoquinone + NADH + Oxygen <=> 2-Polyprenyl-3-methyl-5-hydroxy-6-methoxy-1,4-benzoquinone + NAD+ + H2O (R13408, EC 1.14.13.253). Catalysed by 3-demethoxyubiquinone 3-hydroxylase (NADH): COCCADRAFT_33258.
Step 9: 2-Polyprenyl-3-methyl-5-hydroxy-6-methoxy-1,4-benzoquinone <=> Ubiquinone. 2-Polyprenyl-3-methyl-5-hydroxy-6-methoxy-1,4-benzoquinone + S-Adenosyl-L-methionine <=> Ubiquinone + S-Adenosyl-L-homocysteine (R08781, EC 2.1.1.64). Catalysed by polyprenyldihydroxybenzoate methyltransferase / 3-demethylubiquinol 3-O-methyltransferase: COCCADRAFT_35964.

[Further reactions]
  4-Hydroxy-3-polyprenylbenzoate => 2-Polyprenylphenol. 2-Polyprenylphenol + CO2 <=> 4-Hydroxy-3-polyprenylbenzoate (R04985, EC 4.1.1.98). Catalysed by flavin prenyltransferase: COCCADRAFT_108287.
  Phylloquinone => Phylloquinol. Phylloquinone + NADH + H+ <=> Phylloquinol + NAD+ (R03816, EC 1.6.5.2). Catalysed by NAD(P)H dehydrogenase (quinone): COCCADRAFT_107603.
  Menaquinone => Menaquinol. Menaquinone + H+ + NADH <=> Menaquinol + NAD+ (R02964, EC 1.6.5.2). Catalysed by NAD(P)H dehydrogenase (quinone): COCCADRAFT_107603.
  L-Tyrosine => 3-(4-Hydroxyphenyl)pyruvate. L-Tyrosine + 2-Oxoglutarate <=> 3-(4-Hydroxyphenyl)pyruvate + L-Glutamate (R00734, EC 2.6.1.5, 2.6.1.57). Catalysed by aromatic amino acid aminotransferase I / 2-aminoadipate transaminase: COCCADRAFT_104299.
  3-(4-Hydroxyphenyl)pyruvate => Homogentisate. 3-(4-Hydroxyphenyl)pyruvate + Oxygen <=> Homogentisate + CO2 (R02521, EC 1.13.11.27). Catalysed by 4-hydroxyphenylpyruvate dioxygenase: COCCADRAFT_2606.
  4-Coumarate => p-Coumaroyl-CoA. ATP + 4-Coumarate + CoA <=> AMP + Diphosphate + p-Coumaroyl-CoA (R01616, EC 6.2.1.12). Catalysed by 4-coumarate--CoA ligase: COCCADRAFT_104737, COCCADRAFT_35131, COCCADRAFT_81604, COCCADRAFT_82677, COCCADRAFT_97005.
  2-Hexaprenyl-3-methyl-5-hydroxy-6-methoxy-1,4-benzoquinone => Ubiquinone. 2-Hexaprenyl-3-methyl-5-hydroxy-6-methoxy-1,4-benzoquinone + S-Adenosyl-L-methionine <=> Ubiquinone-6 + S-Adenosyl-L-homocysteine (R02175, EC 2.1.1.64). Catalysed by polyprenyldihydroxybenzoate methyltransferase / 3-demethylubiquinol 3-O-methyltransferase: COCCADRAFT_35964.
  S-Adenosyl-L-methionine + 3-Demethylubiquinone-9 <=> S-Adenosyl-L-homocysteine + Ubiquinone-9 (R07235, EC 2.1.1.64). Catalysed by polyprenyldihydroxybenzoate methyltransferase / 3-demethylubiquinol 3-O-methyltransferase: COCCADRAFT_35964.
  2-Polyprenyl-6-methoxyphenol + Oxygen <=> 2-Polyprenyl-6-methoxy-1,4-benzoquinone + H2O (R08773, EC 1.14.13.-). Catalysed by 4-hydroxy-3-polyprenylbenzoate 5-hydroxylase / 2-methoxy-6-polyprenylphenol 4-hydroxylase: COCCADRAFT_93821.
  2-Polyprenyl-6-methoxy-1,4-benzoquinone + S-Adenosyl-L-methionine <=> 2-Polyprenyl-3-methyl-6-methoxy-1,4-benzoquinone + S-Adenosyl-L-homocysteine (R08774). Catalysed by 2-methoxy-6-polyprenyl-1,4-benzoquinol methylase: COCCADRAFT_1615.

[Modules complete in this genome]
  Ubiquinone biosynthesis, eukaryotes, 4-hydroxybenzoate + polyprenyl-PP => ubiquinone (M00128)
